Valine, leucine, and isoleucine metabolism in Oxalobacter formigenes OXCC13
Subsystem of AGORA2 Oxalobacter formigenes OXCC13, a genome-scale metabolic model of Oxalobacter formigenes OXCC13, version 2.01. It holds 21 reactions and 13 genes.
Reactions are grouped by the subsystem they have in other AGORA2 strains.

1. dihydroxy-acid dehydratase (2,3-dihydroxy-3-methylbutanoate) (DHAD1), EC 4.2.1.9
   (R)-2,3-Dihydroxy-3-methylbutanoate -> 3-methyl-2-oxobutanoate + H2O  (cytoplasm)
   Genes: 556269.4.1198.peg
   MetaNetX MNXR68691

2. 3-methyl-2-oxobutanoate synthase (3MOBS), EC 2.3.3.13, 4.1.3.12
   3-Carboxy-3-hydroxy-4-methylpentanoate + CoA + H+ <-> 3-methyl-2-oxobutanoate + Acetyl-CoA + H2O  (cytoplasm)
   Genes: 556269.4.1258.peg
   MetaNetX MNXR3135

3. Valine Transaminase (VALTA), EC 2.6.1.42, 2.6.1.6
   2-Oxoglutarate + L-valine <-> 3-methyl-2-oxobutanoate + L-glutamate  (cytoplasm)
   Genes: 556269.4.267_18.peg
   KEGG R01214; MetaNetX MNXR96230

4. Isoleucine Transaminase (ILETA), EC 2.6.1.42
   2-Oxoglutarate + L-isoleucine <-> 3-methyl-2-oxopentanoate + L-glutamate  (cytoplasm)
   Genes: 556269.4.267_18.peg
   Rhea 24804; KEGG R02199; MetaNetX MNXR96228

5. Leucine Transaminase (LEUTA), EC 2.6.1.42, 2.6.1.6, 2.6.1.67
   2-Oxoglutarate + L-leucine <-> 4-methyl-2-oxopentanoate + L-glutamate  (cytoplasm)
   Genes: 556269.4.267_18.peg
   Rhea 18324; KEGG R01090; MetaNetX MNXR96229

6. (2R,3S)-3-methylmalate:NAD+ oxidoreductase (IPMD2)
   D-erythro-3-Methylmalate + NAD+ -> 2-Oxobutanoate + CO2 + NADH  (cytoplasm)
   Genes: 556269.4.453.peg

7. (S)-2-Aceto-2-hydroxybutanoate pyruvate-lyase (carboxylating) (ACHBPL), EC 2.2.1.6
   2-Oxobutanoate + Hydroxy ethyl Thiamin diphosphate <-> (S)-2-Aceto-2-hydroxybutanoate + Thiamine diphosphate  (cytoplasm)
   Genes: 556269.4.23_7.peg or 556269.4.24_6.peg
   MetaNetX MNXR79679

8. (S)-2-Aceto-2-hydroxybutanoate isomerase (2AHBUTI), EC 1.1.1.86, 5.4.99.3
   (S)-2-Aceto-2-hydroxybutanoate <-> (R)-3-Hydroxy-3-methyl-2-oxopentanoate  (cytoplasm)
   Genes: 556269.4.peg.22
   MetaNetX MNXR76597

9. (R)-2,3-Dihydroxy-3-methylpentanoate:NADP+ oxidoreductase (23DHMPO), EC 1.1.1.86
   (R)-2,3-Dihydroxy-3-methylpentanoate + NADP+ <-> (R)-3-Hydroxy-3-methyl-2-oxopentanoate + H+ + NADPH  (cytoplasm)
   Genes: 556269.4.peg.22
   MetaNetX MNXR83171

10. ketol-acid reductoisomerase (2-Acetolactate) (KARA2), EC 1.1.1.86
   (S)-2-Aceto-2-hydroxybutanoate + H+ + NADPH <-> (R)-2,3-Dihydroxy-3-methylpentanoate + NADP+  (cytoplasm)
   Genes: 556269.4.22.peg

11. Dihydroxy-acid dehydratase (2,3-dihydroxy-3-methylpentanoate) (DHAD2), EC 4.2.1.9
   (R)-2,3-Dihydroxy-3-methylpentanoate -> 3-methyl-2-oxopentanoate + H2O  (cytoplasm)
   Genes: 556269.4.1198.peg
   MetaNetX MNXR79704

12. pyruvatethiamin diphosphate acetaldehydetransferase (ACLS_a), EC 2.2.1.6
   H+ + Pyruvate + Thiamine diphosphate -> CO2 + Hydroxy ethyl Thiamin diphosphate  (cytoplasm)
   Genes: 556269.4.peg.23 and 556269.4.peg.24
   MetaNetX MNXR73600

13. 2-Acetolactate pyruvate-lyase (carboxylating) (ACLS_b), EC 2.2.1.6
   (S)-2-Acetolactate + Thiamine diphosphate <-> Hydroxy ethyl Thiamin diphosphate + Pyruvate  (cytoplasm)
   Genes: 556269.4.23_7.peg or 556269.4.24_6.peg
   MetaNetX MNXR70454

14. Lipoamide synthase (LPAMS), EC 1.2.4.1
   S-Acetyldihydrolipoamide + Thiamine diphosphate -> Hydroxy ethyl Thiamin diphosphate + lipoamide  (cytoplasm)
   Genes: 556269.4.peg.744
   MetaNetX MNXR79609

15. 3-isopropylmalate dehydrogenase (EC 1.1.1.85) (IPMDr)
   3-Carboxy-2-hydroxy-4-methylpentanoate + NAD+ <-> 3-Carboxy-4-methyl-2-oxopentanoate + H+ + NADH  (cytoplasm)
   Genes: 556269.4.453.peg
   MetaNetX MNXR3132

16. 2-Oxo-4-methyl-3-carboxypentanoate decarboxylation (OMCDC), EC 1.1.1.85
   3-Carboxy-4-methyl-2-oxopentanoate + H+ -> 4-methyl-2-oxopentanoate + CO2  (cytoplasm)
   MetaNetX MNXR3962

17. 3-isopropylmalate dehydratase (IPPMIa), EC 4.2.1.33
   3-Carboxy-2-hydroxy-4-methylpentanoate <-> 2-Isopropylmaleate + H2O  (cytoplasm)
   Genes: 556269.4.454_16.peg or 556269.4.457_15.peg
   MetaNetX MNXR3134

18. 2-isopropylmalate hydratase (IPPMIb), EC 4.2.1.33
   2-Isopropylmaleate + H2O <-> 3-Carboxy-3-hydroxy-4-methylpentanoate  (cytoplasm)
   Genes: 556269.4.454_16.peg or 556269.4.457_15.peg
   MetaNetX MNXR3133

19. ketol-acid reductoisomerase (2,3-dihydroxy-3-methylbutanoate) (KARA1), EC 1.1.1.86
   (R)-2,3-Dihydroxy-3-methylbutanoate + NADP+ <-> (S)-2-Acetolactate + H+ + NADPH  (cytoplasm)
   Genes: 556269.4.22.peg
   MetaNetX MNXR69294

20. (S)-2-Acetolactate isomerase (ALACI), EC 5.4.99.3, 1.1.1.86
   (S)-2-Acetolactate <-> 2-Oxo-3-hydroxyisovalerate  (cytoplasm)
   Genes: 556269.4.22.peg
   MetaNetX MNXR74397

21. ketol-acid reductoisomerase (2,3-dihydroxy-3-methylbutanoate) (KARA3), EC 1.1.1.86
   (R)-2,3-Dihydroxy-3-methylbutanoate + NADP+ <-> 2-Oxo-3-hydroxyisovalerate + H+ + NADPH  (cytoplasm)
   Genes: 556269.4.22.peg
   MetaNetX MNXR74267